Galactose metabolism - Pectobacterium peruviense
KEGG pathway ppeu00052
Organism: Pectobacterium peruviense (Prokaryotes > Bacteria > Enterobacteria > Pectobacterium)
Derived from the reference map by orthology, which does not show that the pathway is active here.
Class: Metabolism > Carbohydrate metabolism

Galactose degradation, Leloir pathway, galactose => alpha-D-glucose-1P (module M00632, complete in this genome)
(1) D-Galactose <=> alpha-D-Galactose (R10619, EC 5.1.3.3). Catalysed by aldose 1-epimerase: galM (DUT67_15240).
(2) alpha-D-Galactose => alpha-D-Galactose 1-phosphate. ATP + alpha-D-Galactose <=> ADP + alpha-D-Galactose 1-phosphate (R01092, EC 2.7.1.6). Catalysed by galactokinase: galK (DUT67_06675).
(3) alpha-D-Galactose 1-phosphate + UDP-glucose <=> UDP-alpha-D-galactose + D-Glucose 1-phosphate. UDP-glucose + alpha-D-Galactose 1-phosphate <=> D-Glucose 1-phosphate + UDP-alpha-D-galactose (R00955, EC 2.7.7.12). Catalysed by UDPglucose--hexose-1-phosphate uridylyltransferase: galT (DUT67_06670).
(4) UDP-alpha-D-galactose <=> UDP-glucose. UDP-glucose <=> UDP-alpha-D-galactose (R00291, EC 5.1.3.2). Catalysed by UDP-glucose 4-epimerase: galE (DUT67_15235).

Galactonate degradation, De Ley-Doudoroff pathway, galactonate => glycerate-3P (module M00552, complete in this genome)
(1) D-Galactonate => 2-Dehydro-3-deoxy-D-galactonate. D-Galactonate <=> 2-Dehydro-3-deoxy-D-galactonate + H2O (R03033, EC 4.2.1.6). Catalysed by galactonate dehydratase: dgoD (DUT67_00120), DUT67_07760.
(2) 2-Dehydro-3-deoxy-D-galactonate => 2-Dehydro-3-deoxy-6-phospho-D-galactonate. ATP + 2-Dehydro-3-deoxy-D-galactonate <=> ADP + 2-Dehydro-3-deoxy-6-phospho-D-galactonate (R03387, EC 2.7.1.58). Catalysed by 2-dehydro-3-deoxygalactonokinase: DUT67_00110.
(3) 2-Dehydro-3-deoxy-6-phospho-D-galactonate => D-Glyceraldehyde 3-phosphate. 2-Dehydro-3-deoxy-6-phospho-D-galactonate <=> Pyruvate + D-Glyceraldehyde 3-phosphate (R01064, EC 4.1.2.21). Catalysed by 2-dehydro-3-deoxyphosphogalactonate aldolase: DUT67_00115.
(4) D-Glyceraldehyde 3-phosphate => 3-Phospho-D-glyceroyl phosphate. D-Glyceraldehyde 3-phosphate + Orthophosphate + NAD+ <=> 3-Phospho-D-glyceroyl phosphate + NADH + H+ (R01061, EC 1.2.1.12). Catalysed by glyceraldehyde 3-phosphate dehydrogenase (phosphorylating): gapA (DUT67_11260).
(5) 3-Phospho-D-glyceroyl phosphate => 3-Phospho-D-glycerate. ATP + 3-Phospho-D-glycerate <=> ADP + 3-Phospho-D-glyceroyl phosphate (R01512, EC 2.7.2.3). Catalysed by phosphoglycerate kinase: pgk (DUT67_02920).

Further reactions
D-Tagatose 6-phosphate <=> D-Tagatose 1,6-bisphosphate. D-Tagatose 6-phosphate + ATP <=> D-Tagatose 1,6-bisphosphate + ADP (R03236, EC 2.7.1.11). Catalysed by 6-phosphofructokinase 1: pfkA (DUT67_00900), DUT67_11305.
D-Tagatose 1,6-bisphosphate <=> Glycerone phosphate + D-Glyceraldehyde 3-phosphate (R01069, EC 4.1.2.40). Catalysed by tagatose 1,6-diphosphate aldolase: DUT67_11335.
D-Tagatose 6-phosphate <=> D-Tagatose 1,6-bisphosphate. CTP + D-Tagatose 6-phosphate <=> CDP + D-Tagatose 1,6-bisphosphate (R03237, EC 2.7.1.11). Catalysed by 6-phosphofructokinase 1: pfkA, DUT67_11305.
D-Tagatose 6-phosphate <=> D-Tagatose 1,6-bisphosphate. UTP + D-Tagatose 6-phosphate <=> UDP + D-Tagatose 1,6-bisphosphate (R03238, EC 2.7.1.11). Catalysed by 6-phosphofructokinase 1: pfkA, DUT67_11305.
D-Tagatose 6-phosphate <=> D-Tagatose 1,6-bisphosphate. ITP + D-Tagatose 6-phosphate <=> IDP + D-Tagatose 1,6-bisphosphate (R03239, EC 2.7.1.11). Catalysed by 6-phosphofructokinase 1: pfkA, DUT67_11305.
D-Galactose <=> D-Tagatose (R13545, EC 5.3.1.4). Catalysed by L-arabinose isomerase: araA (DUT67_10925).
Lactose => alpha-D-Glucose + D-Galactose. Lactose + H2O <=> alpha-D-Glucose + D-Galactose (R01678, EC 3.2.1.23). Catalysed by beta-galactosidase: DUT67_14510.
alpha-D-Glucose <=> alpha-D-Glucose 6-phosphate. ATP + alpha-D-Glucose <=> ADP + alpha-D-Glucose 6-phosphate (R01786, EC 2.7.1.2). Catalysed by glucokinase: glk (DUT67_15175).
Galactan => D-Galactose. Galactan + H2O <=> D-Galactose + Galactan (R01105, EC 3.2.1.23). Catalysed by beta-galactosidase: DUT67_14510; beta-galactosidase: DUT67_06625.
alpha-D-Galactosyl-(1->3)-1D-myo-inositol <=> D-Galactose + myo-Inositol. alpha-D-Galactosyl-(1->3)-1D-myo-inositol + H2O <=> myo-Inositol + D-Galactose (R01194, EC 3.2.1.22). Catalysed by alpha-galactosidase: DUT67_18590.
Raffinose => Sucrose. Raffinose + H2O <=> D-Galactose + Sucrose (R01103, EC 3.2.1.22). Catalysed by alpha-galactosidase: DUT67_18590.
Sucrose => D-Glucose + D-Fructose. Sucrose + H2O <=> D-Fructose + D-Glucose (R00801, EC 3.2.1.20, 3.2.1.26). Catalysed by alpha-glucosidase: DUT67_09375; beta-fructofuranosidase: DUT67_20075.
Raffinose => Melibiose. Raffinose + H2O <=> Melibiose + D-Fructose (R02410, EC 3.2.1.26). Catalysed by beta-fructofuranosidase: DUT67_20075.
Melibiose => D-Galactose + D-Glucose. Melibiose + H2O <=> D-Galactose + D-Glucose (R01101, EC 3.2.1.22). Catalysed by alpha-galactosidase: DUT67_18590.
Stachyose => D-Galactose + Raffinose. Stachyose + H2O <=> Raffinose + D-Galactose (R03634, EC 3.2.1.22). Catalysed by alpha-galactosidase: DUT67_18590.
Stachyose => D-Gal alpha 1->6D-Gal alpha 1->6D-Glucose. Stachyose + H2O <=> D-Gal alpha 1->6D-Gal alpha 1->6D-Glucose + D-Fructose (R03635, EC 3.2.1.26). Catalysed by beta-fructofuranosidase: DUT67_20075.
D-Gal alpha 1->6D-Gal alpha 1->6D-Glucose => Melibiose + D-Galactose. D-Gal alpha 1->6D-Gal alpha 1->6D-Glucose + H2O <=> D-Galactose + Melibiose (R05549, EC 3.2.1.22). Catalysed by alpha-galactosidase: DUT67_18590.
D-Glucose 1-phosphate <=> UDP-glucose. UTP + D-Glucose 1-phosphate <=> Diphosphate + UDP-glucose (R00289, EC 2.7.7.9). Catalysed by UTP--glucose-1-phosphate uridylyltransferase: galU (DUT67_11175), DUT67_14995.
D-Glucose 1-phosphate <=> alpha-D-Glucose 6-phosphate (R00959, EC 5.4.2.2). Catalysed by phosphoglucomutase: pgm (DUT67_15530).
3-beta-D-Galactosyl-sn-glycerol <=> Glycerol + D-Galactose. 3-beta-D-Galactosyl-sn-glycerol + H2O <=> D-Galactose + Glycerol (R01104, EC 3.2.1.22). Catalysed by alpha-galactosidase: DUT67_18590.
Epimelibiose <=> D-Mannose + D-Galactose. Epimelibiose + H2O <=> D-Mannose + D-Galactose (R01329, EC 3.2.1.22). Catalysed by alpha-galactosidase: DUT67_18590.
Melibiitol <=> D-Sorbitol + D-Galactose. Melibiitol + H2O <=> D-Sorbitol + D-Galactose (R02926, EC 3.2.1.22). Catalysed by alpha-galactosidase: DUT67_18590.

Modules complete in this genome
Galactonate degradation, De Ley-Doudoroff pathway, galactonate => glycerate-3P (M00552)
Galactose degradation, Leloir pathway, galactose => alpha-D-glucose-1P (M00632)
UDP-Gal biosynthesis, Gal => UDP-Gal (M00554)
